Isopentenyl diphosphate biosynthesis via DXP pathway in Desulfomonile tiedjei DSM 6799

Class: Isoprenoid biosynthesis. Proteins placed by automatic annotation (unreviewed entries).

Sub-pathway: isopentenyl diphosphate from 1-deoxy-D-xylulose 5-phosphate
Step 1 of 6: 1-deoxy-D-xylulose-5-phosphate reductoisomerase (EC 1.1.1.267). Genes: dxr (Desti_3978, I4CAM9)
  2-C-methyl-D-erythritol 4-phosphate + NADP(+) = 1-deoxy-D-xylulose 5-phosphate + NADPH + H(+) [RHEA:13717]
Step 2 of 6: 2-C-methyl-D-erythritol 4-phosphate cytidylyltransferase (EC 2.7.7.60). Genes: ispD (Desti_3128, I4C899)
  2-C-methyl-D-erythritol 4-phosphate + CTP + H(+) = 4-CDP-2-C-methyl-D-erythritol + diphosphate [RHEA:13429]
Step 3 of 6: 4-(cytidine 5'-diphospho)-2-C-methyl-D-erythritol kinase (EC 2.7.1.148). Genes: ispE (Desti_3268, I4C8N5)
  4-CDP-2-C-methyl-D-erythritol + ATP = 4-CDP-2-C-methyl-D-erythritol 2-phosphate + ADP + H(+) [RHEA:18437]
Step 4 of 6: 2-C-methyl-D-erythritol 2,4-cyclodiphosphate synthase (EC 4.6.1.12). Genes: ispF (Desti_1088, I4C2L1)
  4-CDP-2-C-methyl-D-erythritol 2-phosphate = 2-C-methyl-D-erythritol 2,4-cyclic diphosphate + CMP [RHEA:23864]
Step 5 of 6: (E)-4-hydroxy-3-methylbut-2-enyl-diphosphate synthase (flavodoxin) (EC 1.17.7.3). Genes: ispG (Desti_0474, I4C0W8)
  (2E)-4-hydroxy-3-methylbut-2-enyl diphosphate + oxidized [flavodoxin] + H2O + 2 H(+) = 2-C-methyl-D-erythritol 2,4-cyclic diphosphate + reduced [flavodoxin] [RHEA:43604]
Step 6 of 6: 4-hydroxy-3-methylbut-2-enyl diphosphate reductase (EC 1.17.7.4). Genes: ispH (Desti_5240, I4CE44)
  isopentenyl diphosphate + 2 oxidized [2Fe-2S]-[ferredoxin] + H2O = (2E)-4-hydroxy-3-methylbut-2-enyl diphosphate + 2 reduced [2Fe-2S]-[ferredoxin] + 2 H(+) [RHEA:24488]
  dimethylallyl diphosphate + 2 oxidized [2Fe-2S]-[ferredoxin] + H2O = (2E)-4-hydroxy-3-methylbut-2-enyl diphosphate + 2 reduced [2Fe-2S]-[ferredoxin] + 2 H(+) [RHEA:24825]
